A KEGG organism pathway
Organism: Streptomyces coeruleorubidus (Prokaryotes > Bacteria > Actinomycetota > Streptomyces)
Derived from the reference map by orthology, which does not show that the pathway is active here.

Genes:
pcrA (CP976_26610): DNA helicase PcrA [K03657; EC 5.6.2.4]
CP976_28505: ATP-dependent helicase [K03657; EC 5.6.2.4]
CP976_28530: ATP-dependent DNA helicase UvrD2 [K03657; EC 5.6.2.4]
CP976_35920: hypothetical protein [K03657; EC 5.6.2.4]
CP976_27965: exodeoxyribonuclease VII large subunit [K03601; EC 3.1.11.6]
CP976_27960: exodeoxyribonuclease VII small subunit [K03602; EC 3.1.11.6]
CP976_15705: single-stranded DNA-binding protein [K03111]
CP976_21880: single-stranded DNA-binding protein [K03111]
CP976_11950: DNA polymerase III subunit alpha [K02337; EC 2.7.7.7]
CP976_22030: DNA polymerase III subunit beta [K02338; EC 2.7.7.7]
CP976_27175: DNA polymerase III subunit beta [K02338; EC 2.7.7.7]
CP976_21205: DNA polymerase III subunit gamma and tau [K02343; EC 2.7.7.7]
holA (CP976_14960): DNA polymerase III subunit delta [K02340; EC 2.7.7.7]
CP976_24005: DNA polymerase III subunit delta' [K02341; EC 2.7.7.7]
CP976_08635: 3'-5' exonuclease [K02342; EC 2.7.7.7]
CP976_10380: DEDDh family exonuclease [K02342; EC 2.7.7.7]
CP976_33735: 3'-5' exonuclease [K02342; EC 2.7.7.7]
ligA (CP976_30305): NAD-dependent DNA ligase LigA [K01972; EC 6.5.1.2]

This pathway is Mismatch repair - Streptomyces coeruleorubidus.
KEGG pathway scoe03430
Class: Genetic Information Processing > Replication and repair

DNA mismatch repair (MMR) is a highly conserved biological pathway that plays a key role in maintaining genomic stability. MMR corrects DNA mismatches generated during DNA replication, thereby preventing mutations from becoming permanent in dividing cells. MMR also suppresses homologous recombination and was recently shown to play a role in DNA damage signaling. Defects in MMR are associated with genome-wide instability, predisposition to certain types of cancer including HNPCC, resistance to certain chemotherapeutic agents, and abnormalities in meiosis and sterility in mammalian systems. The Escherichia coli MMR pathway has been extensively studied and is well characterized. In E. coli, the mismatch-activated MutS-MutL-ATP complex licenses MutH to incise the nearest unmethylated GATC sequence. UvrD and an exonuclease generate a gap. This gap is filled by pol III and DNA ligase. The GATC sites are then methylated by Dam. Several human MMR proteins have been identified based on their homology to E. coli MMR proteins. These include human homologs of MutS and MutL. Although E. coli MutS and MutL proteins are homodimers, human MutS and MutL homologs are heterodimers. The role of hemimethylated dGATC sites as a signal for strand discrimination is not conserved from E. coli to human. Human MMR is presumed to be nick-directed in vivo, and is thought to discriminate daughter and template strands using a strand-specific nick.
